Lysine biosynthesis in Oceanobacillus damuensis PT 20
Subsystem of EMBL GEMs Oceanobacillus damuensis PT 20, a genome-scale metabolic model of Oceanobacillus damuensis PT 20. It holds 3 reactions and 2 genes.
The model file names no subsystems; reactions are grouped by the subsystem or pathway that their identifiers have in BiGG, VMH, KEGG or MetaCyc, so a group may be only a fragment of its pathway.

1. L-2,3,4,5-tetrahydrodipicolinate N2-acetyltransferase (THPAT), EC 2.3.1.89
   Acetyl-CoA + H2O + 2,3,4,5-Tetrahydrodipicolinate → CoA + N-Acetyl-L-2-amino-6-oxopimelate  (cytosol)
   Genes: WP_067727119.1

2. E N-acetyl-L,L-diaminopimelate aminotransferase (ADAPAT), EC 2.6.1.-
   L-Glutamate + N-Acetyl-L-2-amino-6-oxopimelate ⇌ 2-Oxoglutarate + N6-Acetyl-LL-2,6-diaminoheptanedioate  (cytosol)
   Genes: WP_067724904.1

3. N-acetyl-L,L-diaminopimelate deacetylase (DAPDA), EC 3.5.1.47
   H2O + N6-Acetyl-LL-2,6-diaminoheptanedioate ⇌ LL-2,6-Diaminoheptanedioate + Acetate  (cytosol)